Anaplerotic Reactions in Ornithinibacillus contaminans DSM 22953
Subsystem of EMBL GEMs Ornithinibacillus contaminans DSM 22953, a genome-scale metabolic model of Ornithinibacillus contaminans DSM 22953. It holds 4 reactions and 4 genes.
The model file names no subsystems; reactions are grouped by the subsystem or pathway that their identifiers have in BiGG, VMH, KEGG or MetaCyc, so a group may be only a fragment of its pathway.

reaction | equation | compartment | EC | gene rule | PMID
Malic enzyme (NAD) | L-Malate + NAD+ → CO2 + NADH + Pyruvate | cytosol | 1.1.1.39 | WP_047981607.1 | -
Malic enzyme (NADP) | L-Malate + NADP+ → CO2 + NADPH + Pyruvate | cytosol | 1.1.1.40 | WP_047981607.1 | -
Inorganic diphosphatase | H2O + Diphosphate → H+ + 2 Phosphate | cytosol | 3.6.1.1 | WP_047979774.1 or WP_047981600.1 | -
Phosphoenolpyruvate carboxykinase | ATP + Oxaloacetate → ADP + CO2 + Phosphoenolpyruvate | cytosol | 4.1.1.49 | WP_047979678.1 | -

Genes: WP_047981607.1, WP_047979774.1, WP_047981600.1, WP_047979678.1